Clusters of the STRING functional association network
Organism: Ooceraea biroi
Each line gives the genes, then the name.

DMN91_003203 (Ras-related protein Rap-1b); DMN91_000852 (Ras-related protein Rap-2c); X777_16526 (Sprouty-related, EVH1 domain-containing protein); X777_15235 (Dual specificity mitogen-activated protein kinase kinase dSOR1); X777_15196 (Ras GTPase-activating protein); X777_13189 (Ras-related protein Ral-a); X777_12599 (Kinase suppressor of Ras); DMN91_005615 (GTP-binding protein Di-Ras2); X777_09533 (GTP-binding protein Rit2); X777_06846 (Rho GTPase-activating protein); X777_05732 (Ras-like protein); DMN91_008845 (Cold shock domain-containing protein E1); X777_02961 (Connector enhancer of kinase suppressor of ras); DMN91_009732 (GTP-binding protein Rhes); X777_03042 (Ras-related protein M-Ras); X777_01771 (Rap1 GTPase-activating protein); DMN91_002639 (Signal-induced proliferation-associated 1-like protein); X777_02562 (Uncharacterized protein); X777_00825 (14-3-3 protein epsilon); X777_02695 (Raf-like protein serine/threonine-protein kinase phl); X777_00786 (Neurofibromin); X777_01053 (Non-specific serine/threonine protein kinase); X777_01365 (14-3-3 protein zeta); X777_14872 (Non-specific serine/threonine protein kinase); X777_14698 (Protein lap4); X777_15764 (Leucine-rich repeat protein soc-2-like protein); DMN91_010671 (Dexamethasone-induced Ras-related protein); X777_00338 (Sex-lethal-like protein); X777_14380 (Putative Ras GTPase-activating protein); X777_12030 (GTP-binding protein Di-Ras2); DMN91_006929 (Phosphatidylethanolamine-binding protein-like protein F40A3.3); X777_07527 (Ral guanine nucleotide dissociation stimulator-like protein); X777_10119 (Uncharacterized protein) -> Mixed, incl. GDP binding, and MAP2K and MAPK activation
DMN91_003203 (Ras-related protein Rap-1b); DMN91_000852 (Ras-related protein Rap-2c); X777_15235 (Dual specificity mitogen-activated protein kinase kinase dSOR1); X777_13189 (Ras-related protein Ral-a); X777_12599 (Kinase suppressor of Ras); DMN91_005615 (GTP-binding protein Di-Ras2); X777_09533 (GTP-binding protein Rit2); DMN91_008845 (Cold shock domain-containing protein E1); X777_02961 (Connector enhancer of kinase suppressor of ras); DMN91_009732 (GTP-binding protein Rhes); X777_01771 (Rap1 GTPase-activating protein); DMN91_002639 (Signal-induced proliferation-associated 1-like protein); X777_02562 (Uncharacterized protein); X777_00825 (14-3-3 protein epsilon); X777_02695 (Raf-like protein serine/threonine-protein kinase phl); X777_01053 (Non-specific serine/threonine protein kinase); X777_01365 (14-3-3 protein zeta); X777_14872 (Non-specific serine/threonine protein kinase); X777_14698 (Protein lap4); X777_15764 (Leucine-rich repeat protein soc-2-like protein); X777_00338 (Sex-lethal-like protein); X777_12030 (GTP-binding protein Di-Ras2); DMN91_006929 (Phosphatidylethanolamine-binding protein-like protein F40A3.3); X777_07527 (Ral guanine nucleotide dissociation stimulator-like protein); X777_10119 (Uncharacterized protein) -> GDP binding, and MAP2K and MAPK activation
DMN91_003203 (Ras-related protein Rap-1b); DMN91_000852 (Ras-related protein Rap-2c); X777_15235 (Dual specificity mitogen-activated protein kinase kinase dSOR1); X777_13189 (Ras-related protein Ral-a); X777_12599 (Kinase suppressor of Ras); DMN91_005615 (GTP-binding protein Di-Ras2); X777_02961 (Connector enhancer of kinase suppressor of ras); X777_01771 (Rap1 GTPase-activating protein); DMN91_002639 (Signal-induced proliferation-associated 1-like protein); X777_02562 (Uncharacterized protein); X777_00825 (14-3-3 protein epsilon); X777_02695 (Raf-like protein serine/threonine-protein kinase phl); X777_01053 (Non-specific serine/threonine protein kinase); X777_01365 (14-3-3 protein zeta); X777_14872 (Non-specific serine/threonine protein kinase); X777_12030 (GTP-binding protein Di-Ras2); DMN91_006929 (Phosphatidylethanolamine-binding protein-like protein F40A3.3); X777_07527 (Ral guanine nucleotide dissociation stimulator-like protein); X777_10119 (Uncharacterized protein) -> Mixed, incl. MAP2K and MAPK activation, and Kinase associated domain 1
X777_15235 (Dual specificity mitogen-activated protein kinase kinase dSOR1); X777_12599 (Kinase suppressor of Ras); X777_02961 (Connector enhancer of kinase suppressor of ras); X777_00825 (14-3-3 protein epsilon); X777_02695 (Raf-like protein serine/threonine-protein kinase phl); X777_01053 (Non-specific serine/threonine protein kinase); X777_01365 (14-3-3 protein zeta); X777_14872 (Non-specific serine/threonine protein kinase); X777_12030 (GTP-binding protein Di-Ras2); DMN91_006929 (Phosphatidylethanolamine-binding protein-like protein F40A3.3); X777_10119 (Uncharacterized protein) -> MAP2K and MAPK activation, and Kinase associated domain 1
X777_15235 (Dual specificity mitogen-activated protein kinase kinase dSOR1); X777_12599 (Kinase suppressor of Ras); X777_02961 (Connector enhancer of kinase suppressor of ras); X777_01053 (Non-specific serine/threonine protein kinase); X777_01365 (14-3-3 protein zeta) -> Frs2-mediated activation, and MAP-kinase scaffold activity
X777_00234 (Phenylalanyl-tRNA synthetase alpha chain B); X777_16350 (Alanyl-tRNA synthetase, mitochondrial); X777_15359 (Valyl-tRNA synthetase); X777_13832 (Alanyl-tRNA synthetase, cytoplasmic); X777_13834 (Aspartyl-tRNA synthetase, mitochondrial); X777_12612 (Putative tyrosyl-tRNA synthetase, mitochondrial); DMN91_001420 (Leucine-rich repeat-containing protein); X777_12613 (Tyrosine--tRNA ligase); X777_09692 (Isoleucyl-tRNA synthetase, cytoplasmic); X777_10324 (Putative phenylalanyl-tRNA synthetase, mitochondrial); X777_10362 (Putative ATP-dependent RNA helicase spindle-E); DMN91_007168 (Threonyl-tRNA synthetase, cytoplasmic); X777_08073 (Methionyl-tRNA synthetase, mitochondrial); X777_09229 (Seryl-tRNA synthetase, mitochondrial); X777_07288 (Putative phenylalanyl-tRNA synthetase beta chain); X777_05600 (Putative arginyl-tRNA synthetase, cytoplasmic); X777_05253 (Putative leucyl-tRNA synthetase, mitochondrial); X777_05599 (Leucyl-tRNA synthetase, cytoplasmic); DMN91_010859 (Putative glutamyl-tRNA synthetase, mitochondrial); DMN91_002660 (Putative arginyl-tRNA synthetase, mitochondrial); DMN91_002487 (Seryl-tRNA synthetase, cytoplasmic); DMN91_011793 (Eukaryotic translation elongation factor 1 epsilon-1); DMN91_011709 (Putative prolyl-tRNA synthetase, mitochondrial); X777_01945 (Putative phenylalanyl-tRNA synthetase alpha chain); DMN91_005996 (Tryptophanyl-tRNA synthetase, mitochondrial); X777_14859 (Bifunctional aminoacyl-tRNA synthetase); X777_14683 (Putative aminoacyl tRNA synthase complex-interacting multifunctional p); X777_13464 (Seryl-tRNA synthetase, mitochondrial); X777_13443 (Methionyl-tRNA synthetase, cytoplasmic); X777_07798 (Aspartyl-tRNA synthetase, cytoplasmic); X777_07364 (Histidyl-tRNA synthetase, cytoplasmic); X777_09417 (Tyrosine--tRNA ligase); DMN91_003472 (Glycyl-tRNA synthetase); DMN91_004103 (Isoleucyl-tRNA synthetase, mitochondrial); X777_04614 (Putative glutaminyl-tRNA synthetase) -> tRNA Aminoacylation
DMN91_003203 (Ras-related protein Rap-1b); X777_13189 (Ras-related protein Ral-a); DMN91_005615 (GTP-binding protein Di-Ras2); X777_01771 (Rap1 GTPase-activating protein); DMN91_002639 (Signal-induced proliferation-associated 1-like protein); X777_07527 (Ral guanine nucleotide dissociation stimulator-like protein) -> Small GTPase, Ras-type, and Rap/ran-GAP
X777_16350 (Alanyl-tRNA synthetase, mitochondrial); X777_15359 (Valyl-tRNA synthetase); X777_13832 (Alanyl-tRNA synthetase, cytoplasmic); X777_13834 (Aspartyl-tRNA synthetase, mitochondrial); X777_12612 (Putative tyrosyl-tRNA synthetase, mitochondrial); X777_12613 (Tyrosine--tRNA ligase); X777_09692 (Isoleucyl-tRNA synthetase, cytoplasmic); X777_10324 (Putative phenylalanyl-tRNA synthetase, mitochondrial); X777_10362 (Putative ATP-dependent RNA helicase spindle-E); X777_08073 (Methionyl-tRNA synthetase, mitochondrial); X777_09229 (Seryl-tRNA synthetase, mitochondrial); X777_07288 (Putative phenylalanyl-tRNA synthetase beta chain); X777_05600 (Putative arginyl-tRNA synthetase, cytoplasmic); X777_05253 (Putative leucyl-tRNA synthetase, mitochondrial); X777_05599 (Leucyl-tRNA synthetase, cytoplasmic); DMN91_010859 (Putative glutamyl-tRNA synthetase, mitochondrial); DMN91_002660 (Putative arginyl-tRNA synthetase, mitochondrial); DMN91_002487 (Seryl-tRNA synthetase, cytoplasmic); DMN91_011709 (Putative prolyl-tRNA synthetase, mitochondrial); X777_01945 (Putative phenylalanyl-tRNA synthetase alpha chain); DMN91_005996 (Tryptophanyl-tRNA synthetase, mitochondrial); X777_14859 (Bifunctional aminoacyl-tRNA synthetase); X777_13464 (Seryl-tRNA synthetase, mitochondrial); X777_13443 (Methionyl-tRNA synthetase, cytoplasmic); X777_07364 (Histidyl-tRNA synthetase, cytoplasmic); X777_09417 (Tyrosine--tRNA ligase); DMN91_003472 (Glycyl-tRNA synthetase); DMN91_004103 (Isoleucyl-tRNA synthetase, mitochondrial); X777_04614 (Putative glutaminyl-tRNA synthetase) -> tRNA aminoacylation for protein translation
X777_16526 (Sprouty-related, EVH1 domain-containing protein); X777_15196 (Ras GTPase-activating protein); X777_06846 (Rho GTPase-activating protein); X777_05732 (Ras-like protein); X777_03042 (Ras-related protein M-Ras); X777_00786 (Neurofibromin); DMN91_010671 (Dexamethasone-induced Ras-related protein); X777_14380 (Putative Ras GTPase-activating protein) -> Ras GTPase-activating protein, and Ras subfamily of RAS small GTPases
X777_02381 (Tyrosine kinase receptor Cad96Ca); X777_16464 (Uncharacterized protein); X777_15193 (Ras-like protein); X777_12394 (Uncharacterized protein); DMN91_008927 (Insulin receptor); X777_11654 (Phosphatidylinositol 3-kinase regulatory subunit alpha); X777_12395 (Tyrosine-protein kinase receptor); X777_11694 (Protein vav); DMN91_005536 (Protein vav); X777_12542 (Tyrosine-protein kinase); X777_11265 (Fibroblast growth factor receptor substrate); X777_09853 (Uncharacterized protein); X777_11412 (Protein daughter of sevenless); X777_10030 (Protein son of sevenless); X777_09091 (Ras guanine nucleotide exchange factor E); X777_08981 (Guanylate cyclase); DMN91_003861 (SH2B adapter protein); X777_08899 (E3 ubiquitin-protein ligase CBL-B); X777_06461 (Uncharacterized protein); DMN91_007918 (Insulin receptor substrate 1-B); X777_06792 (Guanine nucleotide-releasing factor); DMN91_004547 (Phosphatidylinositol-4,5-bisphosphate 3-kinase catalytic subunit delta); X777_08494 (Tyrosine-protein kinase); X777_06974 (Uncharacterized protein); X777_05594 (Receptor protein-tyrosine kinase); DMN91_010437 (E3 ubiquitin-protein ligase Su(Dx)); DMN91_001339 (SHC-transforming protein); X777_01354 (Fibroblast growth factor receptor); X777_14761 (Uncharacterized protein); X777_14762 (Tyrosine-protein phosphatase non-receptor type 61F); DMN91_008089 (Protein E(Sev)2B); X777_13549 (Adapter molecule Crk); DMN91_010882 (E3 ubiquitin-protein ligase NRDP1); X777_14003 (Receptor protein-tyrosine kinase); X777_08294 (GTP-binding protein REM); X777_13133 (Growth factor receptor-bound protein); X777_11578 (Tyrosine-protein phosphatase non-receptor type); X777_08761 (Docking protein); X777_05458 (Growth factor receptor-bound protein); X777_02832 (Uncharacterized protein); X777_07627 (SH2 domain-containing protein) -> Mixed, incl. Interleukin-3, Interleukin-5 and GM-CSF signaling, and Transmembrane receptor protein tyrosine kinase activity
X777_02381 (Tyrosine kinase receptor Cad96Ca); X777_15193 (Ras-like protein); X777_11654 (Phosphatidylinositol 3-kinase regulatory subunit alpha); X777_11694 (Protein vav); DMN91_005536 (Protein vav); X777_12542 (Tyrosine-protein kinase); X777_11265 (Fibroblast growth factor receptor substrate); X777_11412 (Protein daughter of sevenless); X777_10030 (Protein son of sevenless); X777_08899 (E3 ubiquitin-protein ligase CBL-B); X777_06461 (Uncharacterized protein); X777_06792 (Guanine nucleotide-releasing factor); DMN91_004547 (Phosphatidylinositol-4,5-bisphosphate 3-kinase catalytic subunit delta); X777_08494 (Tyrosine-protein kinase); X777_06974 (Uncharacterized protein); X777_05594 (Receptor protein-tyrosine kinase); DMN91_010437 (E3 ubiquitin-protein ligase Su(Dx)); DMN91_001339 (SHC-transforming protein); X777_01354 (Fibroblast growth factor receptor); DMN91_008089 (Protein E(Sev)2B); X777_13549 (Adapter molecule Crk); DMN91_010882 (E3 ubiquitin-protein ligase NRDP1); X777_14003 (Receptor protein-tyrosine kinase); X777_11578 (Tyrosine-protein phosphatase non-receptor type); X777_08761 (Docking protein); X777_02832 (Uncharacterized protein); X777_07627 (SH2 domain-containing protein) -> Mixed, incl. Interleukin-3, Interleukin-5 and GM-CSF signaling, and SHC1 events in EGFR signaling
X777_02381 (Tyrosine kinase receptor Cad96Ca); X777_15193 (Ras-like protein); X777_11654 (Phosphatidylinositol 3-kinase regulatory subunit alpha); X777_12542 (Tyrosine-protein kinase); X777_11265 (Fibroblast growth factor receptor substrate); X777_11412 (Protein daughter of sevenless); X777_10030 (Protein son of sevenless); X777_08899 (E3 ubiquitin-protein ligase CBL-B); X777_06461 (Uncharacterized protein); X777_06792 (Guanine nucleotide-releasing factor); DMN91_004547 (Phosphatidylinositol-4,5-bisphosphate 3-kinase catalytic subunit delta); X777_08494 (Tyrosine-protein kinase); X777_05594 (Receptor protein-tyrosine kinase); DMN91_010437 (E3 ubiquitin-protein ligase Su(Dx)); DMN91_001339 (SHC-transforming protein); X777_01354 (Fibroblast growth factor receptor); DMN91_008089 (Protein E(Sev)2B); X777_13549 (Adapter molecule Crk); DMN91_010882 (E3 ubiquitin-protein ligase NRDP1); X777_14003 (Receptor protein-tyrosine kinase); X777_11578 (Tyrosine-protein phosphatase non-receptor type); X777_08761 (Docking protein) -> Mixed, incl. Interleukin-3, Interleukin-5 and GM-CSF signaling, and SHC1 events in EGFR signaling
X777_15193 (Ras-like protein); X777_11654 (Phosphatidylinositol 3-kinase regulatory subunit alpha); X777_11265 (Fibroblast growth factor receptor substrate); X777_11412 (Protein daughter of sevenless); X777_10030 (Protein son of sevenless); X777_06461 (Uncharacterized protein); X777_06792 (Guanine nucleotide-releasing factor); DMN91_004547 (Phosphatidylinositol-4,5-bisphosphate 3-kinase catalytic subunit delta); X777_05594 (Receptor protein-tyrosine kinase); DMN91_001339 (SHC-transforming protein); X777_01354 (Fibroblast growth factor receptor); DMN91_008089 (Protein E(Sev)2B); X777_13549 (Adapter molecule Crk); X777_11578 (Tyrosine-protein phosphatase non-receptor type) -> Mixed, incl. Role of LAT2/NTAL/LAB on calcium mobilization, and Transmembrane receptor protein tyrosine kinase adaptor activity
X777_15193 (Ras-like protein); X777_11654 (Phosphatidylinositol 3-kinase regulatory subunit alpha); X777_10030 (Protein son of sevenless); X777_06461 (Uncharacterized protein); DMN91_004547 (Phosphatidylinositol-4,5-bisphosphate 3-kinase catalytic subunit delta); X777_05594 (Receptor protein-tyrosine kinase); DMN91_001339 (SHC-transforming protein); DMN91_008089 (Protein E(Sev)2B) -> Role of LAT2/NTAL/LAB on calcium mobilization, and G protein activity
X777_15359 (Valyl-tRNA synthetase); X777_13834 (Aspartyl-tRNA synthetase, mitochondrial); X777_09692 (Isoleucyl-tRNA synthetase, cytoplasmic); X777_10362 (Putative ATP-dependent RNA helicase spindle-E); X777_08073 (Methionyl-tRNA synthetase, mitochondrial); X777_09229 (Seryl-tRNA synthetase, mitochondrial); X777_05600 (Putative arginyl-tRNA synthetase, cytoplasmic); X777_05253 (Putative leucyl-tRNA synthetase, mitochondrial); X777_05599 (Leucyl-tRNA synthetase, cytoplasmic); DMN91_010859 (Putative glutamyl-tRNA synthetase, mitochondrial); DMN91_002660 (Putative arginyl-tRNA synthetase, mitochondrial); DMN91_002487 (Seryl-tRNA synthetase, cytoplasmic); DMN91_011709 (Putative prolyl-tRNA synthetase, mitochondrial); DMN91_005996 (Tryptophanyl-tRNA synthetase, mitochondrial); X777_14859 (Bifunctional aminoacyl-tRNA synthetase); X777_13464 (Seryl-tRNA synthetase, mitochondrial); X777_13443 (Methionyl-tRNA synthetase, cytoplasmic); X777_07364 (Histidyl-tRNA synthetase, cytoplasmic); X777_09417 (Tyrosine--tRNA ligase); DMN91_003472 (Glycyl-tRNA synthetase); DMN91_004103 (Isoleucyl-tRNA synthetase, mitochondrial); X777_04614 (Putative glutaminyl-tRNA synthetase) -> tRNA aminoacylation for protein translation
X777_13834 (Aspartyl-tRNA synthetase, mitochondrial); X777_09692 (Isoleucyl-tRNA synthetase, cytoplasmic); X777_08073 (Methionyl-tRNA synthetase, mitochondrial); X777_05600 (Putative arginyl-tRNA synthetase, cytoplasmic); X777_05253 (Putative leucyl-tRNA synthetase, mitochondrial); X777_05599 (Leucyl-tRNA synthetase, cytoplasmic); DMN91_010859 (Putative glutamyl-tRNA synthetase, mitochondrial); DMN91_002660 (Putative arginyl-tRNA synthetase, mitochondrial); DMN91_011709 (Putative prolyl-tRNA synthetase, mitochondrial); DMN91_005996 (Tryptophanyl-tRNA synthetase, mitochondrial); X777_14859 (Bifunctional aminoacyl-tRNA synthetase); X777_13443 (Methionyl-tRNA synthetase, cytoplasmic); X777_07364 (Histidyl-tRNA synthetase, cytoplasmic); X777_09417 (Tyrosine--tRNA ligase); DMN91_004103 (Isoleucyl-tRNA synthetase, mitochondrial); X777_04614 (Putative glutaminyl-tRNA synthetase) -> Aminoacyl-tRNA synthetase, class I, conserved site, and Anticodon-binding
X777_12394 (Uncharacterized protein); DMN91_008927 (Insulin receptor); X777_12395 (Tyrosine-protein kinase receptor); X777_08981 (Guanylate cyclase); DMN91_003861 (SH2B adapter protein); DMN91_007918 (Insulin receptor substrate 1-B); X777_14761 (Uncharacterized protein); X777_14762 (Tyrosine-protein phosphatase non-receptor type 61F); X777_13133 (Growth factor receptor-bound protein); X777_05458 (Growth factor receptor-bound protein) -> Mixed, incl. Insulin receptor activity, and GRB/APBB1IP
X777_12394 (Uncharacterized protein); X777_12395 (Tyrosine-protein kinase receptor); DMN91_003861 (SH2B adapter protein); DMN91_007918 (Insulin receptor substrate 1-B); X777_14761 (Uncharacterized protein) -> Insulin receptor activity, and Response to anoxia
X777_03189 (Twitchin); X777_02043 (Inactive tyrosine-protein kinase); X777_13801 (Receptor-type tyrosine-protein phosphatase kappa); X777_13667 (Twitchin); X777_12508 (Myosin light chain kinase, smooth muscle); DMN91_006798 (Cell division cycle-associated 7-like protein); X777_09076 (Ig-like domain-containing protein); X777_08607 (Tyrosine-protein kinase receptor); X777_08495 (Uncharacterized protein); X777_07649 (Twitchin); X777_08534 (Tyrosine-protein kinase transmembrane receptor ROR1); X777_07724 (Pleckstrin-like proteiny domain-containing family F member); X777_06055 (Sushi, von Willebrand factor type A, EGF and pentraxin domain-containi); DMN91_001444 (Atrial natriuretic peptide-converting enzyme); X777_03818 (Protein eyes shut); X777_03507 (LIRP); X777_04144 (Protein Tube); X777_03938 (Leucine-rich repeat serine/threonine-protein kinase); DMN91_008491 (Tyrosine-protein kinase transmembrane receptor Ror); X777_15317 (Uncharacterized protein); X777_13318 (Insulin-like growth factor 1 receptor); X777_13289 (Atrial natriuretic peptide-converting enzyme); DMN91_005421 (Peroxidasin); DMN91_007153 (Regulator of G-protein signaling); X777_04712 (Receptor-type tyrosine-protein phosphatase kappa); X777_04584 (Protein turtle) -> Mixed, incl. Transmembrane receptor protein tyrosine kinase activity, and Muscle thin filament assembly
X777_03189 (Twitchin); X777_02043 (Inactive tyrosine-protein kinase); X777_13667 (Twitchin); X777_12508 (Myosin light chain kinase, smooth muscle); DMN91_006798 (Cell division cycle-associated 7-like protein); X777_08495 (Uncharacterized protein); X777_07649 (Twitchin); X777_06055 (Sushi, von Willebrand factor type A, EGF and pentraxin domain-containi); DMN91_001444 (Atrial natriuretic peptide-converting enzyme); X777_03818 (Protein eyes shut); X777_03507 (LIRP); X777_04144 (Protein Tube); X777_03938 (Leucine-rich repeat serine/threonine-protein kinase); X777_15317 (Uncharacterized protein); X777_13289 (Atrial natriuretic peptide-converting enzyme); DMN91_005421 (Peroxidasin); DMN91_007153 (Regulator of G-protein signaling); X777_04584 (Protein turtle) -> Mixed, incl. Muscle thin filament assembly, and Fz domain
X777_03189 (Twitchin); X777_02043 (Inactive tyrosine-protein kinase); X777_13667 (Twitchin); X777_12508 (Myosin light chain kinase, smooth muscle); X777_07649 (Twitchin); X777_06055 (Sushi, von Willebrand factor type A, EGF and pentraxin domain-containi); X777_03818 (Protein eyes shut); X777_03507 (LIRP); X777_04144 (Protein Tube); X777_03938 (Leucine-rich repeat serine/threonine-protein kinase); X777_15317 (Uncharacterized protein); X777_13289 (Atrial natriuretic peptide-converting enzyme); DMN91_007153 (Regulator of G-protein signaling) -> Mixed, incl. Muscle thin filament assembly, and Insulin-like
X777_03189 (Twitchin); X777_02043 (Inactive tyrosine-protein kinase); X777_13667 (Twitchin); X777_12508 (Myosin light chain kinase, smooth muscle); X777_07649 (Twitchin); X777_03507 (LIRP) -> Muscle thin filament assembly, and Insulin-like
X777_09692 (Isoleucyl-tRNA synthetase, cytoplasmic); X777_05600 (Putative arginyl-tRNA synthetase, cytoplasmic); X777_05253 (Putative leucyl-tRNA synthetase, mitochondrial); X777_05599 (Leucyl-tRNA synthetase, cytoplasmic); DMN91_002660 (Putative arginyl-tRNA synthetase, mitochondrial); DMN91_011709 (Putative prolyl-tRNA synthetase, mitochondrial); X777_14859 (Bifunctional aminoacyl-tRNA synthetase); X777_13443 (Methionyl-tRNA synthetase, cytoplasmic); X777_09417 (Tyrosine--tRNA ligase); DMN91_004103 (Isoleucyl-tRNA synthetase, mitochondrial); X777_04614 (Putative glutaminyl-tRNA synthetase) -> Aminoacyl-tRNA synthetase, class I, conserved site
X777_04144 (Protein Tube); X777_03938 (Leucine-rich repeat serine/threonine-protein kinase); X777_15317 (Uncharacterized protein); X777_13289 (Atrial natriuretic peptide-converting enzyme); DMN91_007153 (Regulator of G-protein signaling) -> Mixed, incl. Dendritic shaft, and RGS, subdomain 1/3
X777_08607 (Tyrosine-protein kinase receptor); X777_08534 (Tyrosine-protein kinase transmembrane receptor ROR1); X777_07724 (Pleckstrin-like proteiny domain-containing family F member); DMN91_008491 (Tyrosine-protein kinase transmembrane receptor Ror); X777_04712 (Receptor-type tyrosine-protein phosphatase kappa) -> Positive regulation of phosphatidylinositol 3-kinase signaling, and Receptor-type tyrosine-protein phosphatases
